Maturation

Organism: Salvia hispanica
Source: Plant Reactome R-SHI-9675782

Inferred computationally, by protein orthology, from the curated rice pathway; names of forms and residue numbers follow that pathway's proteins.

Part of: Synthesis of DNA

Steps:

Step 1: Removal of remaining Flap
Processive complex:Okazaki fragment:Remaining flap → Processive complex:nicked DNA from adjacent Okazaki fragments
Compartment: nucleoplasm
Enzyme or catalyst: g20245, 5'-flap endonuclease activity
Where:
  Processive complex:Okazaki fragment:Remaining flap = complex of Okazaki fragment, Remaining Flap, origin of replication, PCNA homotrimer, DNA polymerase delta tetramer
  PCNA homotrimer = complex of 3 g46167
  DNA polymerase delta tetramer = complex of g36700, g22423, Ghost homologue of POLD3, Ghost homologue of POLD4
  Processive complex:nicked DNA from adjacent Okazaki fragments = complex of origin of replication, PCNA homotrimer, DNA polymerase delta tetramer, Okazaki fragment minus Flap

Genes (4): g20245, g22423, g36700, g46167